Organism: Micromonospora craniellae. Proteins placed by automatic annotation (unreviewed entries).

Member: galactokinase (EC 2.7.1.6). Genes: galK (D0Q02_15360, A0A372FY34)
  alpha-D-galactose + ATP = alpha-D-galactose 1-phosphate + ADP + H(+) [RHEA:13553]
Member: UDP-glucose--hexose-1-phosphate uridylyltransferase (EC 2.7.7.12). Genes: galT (D0Q02_01590, A0A372G5C8)
  alpha-D-galactose 1-phosphate + UDP-alpha-D-glucose = alpha-D-glucose 1-phosphate + UDP-alpha-D-galactose [RHEA:13989]
Member: UDP-glucose 4-epimerase (EC 5.1.3.2). Genes: galE (D0Q02_15365, A0A372FYU4)
  UDP-alpha-D-glucose = UDP-alpha-D-galactose [RHEA:22168]

Pathway: galactose metabolism (carbohydrate metabolism) in Micromonospora craniellae.
